EMBL GEMs Bermanella marisrubri RED65: Transport, Outer Membrane Porin
Organism: Bermanella marisrubri RED65
60 reactions and 4 genes.
The model file names no subsystems; reactions are grouped by the subsystem or pathway that their identifiers have in BiGG, VMH, KEGG or MetaCyc, so a group may be only a fragment of its pathway.

reaction | equation | compartment | EC | gene rule | PMID
3 Phospho D glycerate transport via diffusion extracellular to periplasm | 3-Phospho-D-glycerate [extracellular space] <=> 3-Phospho-D-glycerate [periplasm] | several | - | WP_040297438.1 | -
LalaDgluMdapDala (pentapeptide) transport via diffusion (extracellular to periplasm) | L-alanine-D-glutamate-meso-2,6-diaminoheptanedioate-D-alanine [extracellular space] <=> L-alanine-D-glutamate-meso-2,6-diaminoheptanedioate-D-alanine [periplasm] | several | - | - | -
Acetate transport via diffusion (extracellular to periplasm) | Acetate [extracellular space] <=> Acetate [periplasm] | several | - | WP_007017202.1 or WP_007017663.1 | -
Adenine transport via diffusion (extracellular to periplasm) | Adenine [extracellular space] <=> Adenine [periplasm] | several | - | - | -
GlcNAc-anhMurNAc transport via diffusion (extracellular to periplasm) | N-Acetyl-D-glucosamine(anhydrous)N-Acetylmuramic acid [extracellular space] <=> N-Acetyl-D-glucosamine(anhydrous)N-Acetylmuramic acid [periplasm] | several | - | - | -
Arsenite transport via diffusion (extracellular to periplasm) | Arsenite [extracellular space] <=> Arsenite [periplasm] | several | - | - | -
L-aspartate transport via diffusion (extracellular to periplasm) | L-Aspartate [extracellular space] <=> L-Aspartate [periplasm] | several | - | - | -
Butyrate transport via diffusion (extracellular to periplasm) | Butyrate (n-C4:0) [extracellular space] <=> Butyrate (n-C4:0) [periplasm] | several | - | WP_007017202.1 or WP_007017663.1 | -
Calcium (Ca+2) transport via diffusion (extracellular to periplasm) | Calcium [extracellular space] <=> Calcium [periplasm] | several | 3.6.3.8 | WP_007017202.1 or WP_007017663.1 | -
Cadmium (Cd+2) transport via diffusion (extracellular to periplasm) | Cadmium [extracellular space] <=> Cadmium [periplasm] | several | - | WP_007017202.1 or WP_007017663.1 | -
Chloride (Cl-1) transport via diffusion (extracellular to periplasm) | Chloride [extracellular space] <=> Chloride [periplasm] | several | - | WP_007017202.1 or WP_007017663.1 | -
CO2 transport via diffusion (extracellular to periplasm) | CO2 [extracellular space] <=> CO2 [periplasm] | several | - | WP_007017202.1 or WP_007017663.1 | -
Cobalt (Co+2) transport via diffusion (extracellular to periplasm) | Co2+ [extracellular space] <=> Co2+ [periplasm] | several | - | WP_007017202.1 or WP_007017663.1 | -
Copper (Cu+2) transport via diffusion (extracellular to periplasm) | Cu2+ [extracellular space] <=> Cu2+ [periplasm] | several | - | WP_007017202.1 or WP_007017663.1 | -
D-arabinose transport via diffusion (extracellular to periplasm) | D Arabinose [extracellular space] <=> D Arabinose [periplasm] | several | - | WP_040297438.1 | -
Decanoate transport via diffusion (extracellular to periplasm) | Decanoate (n-C10:0) [extracellular space] <=> Decanoate (n-C10:0) [periplasm] | several | - | - | -
Deoxyribose transport via diffusion extracellular to periplasm | Deoxyribose [extracellular space] <=> Deoxyribose [periplasm] | several | - | WP_040297438.1 | -
Ethanol transport via diffusion (extracellular to periplasm) | Ethanol [extracellular space] <=> Ethanol [periplasm] | several | - | WP_007017202.1 or WP_007017663.1 | -
Iron (II) transport via diffusion (extracellular to periplasm) | Fe2+ [extracellular space] <=> Fe2+ [periplasm] | several | - | WP_007017202.1 or WP_007017663.1 | -
Iron (III) transport via diffusion (extracellular to periplasm) | Fe3+ [extracellular space] <=> Fe3+ [periplasm] | several | - | WP_007017202.1 or WP_007017663.1 | -
Formamide transport via diffusion extracellular to periplasm | Formamide [extracellular space] <=> Formamide [periplasm] | several | - | WP_040297438.1 | -
Formate transport via diffusion (extracellular to periplasm) | Formate [extracellular space] <=> Formate [periplasm] | several | - | WP_007017202.1 or WP_007017663.1 | -
Glycero-3-phosphoethanolamine transport via diffusion (extracellular to periplasm) | Sn-Glycero-3-phosphoethanolamine [extracellular space] <=> Sn-Glycero-3-phosphoethanolamine [periplasm] | several | - | - | -
D-gluconate transport via diffusion (extracellular to periplasm) | D-Gluconate [extracellular space] <=> D-Gluconate [periplasm] | several | - | - | -
D-glucuronat transport via diffusion (extracellular to periplasm) | D-Glucuronate [extracellular space] <=> D-Glucuronate [periplasm] | several | - | WP_007017202.1 or WP_007017663.1 | -
Glycine betaine transport via diffusion (extracellular to periplasm) | Glycine betaine [extracellular space] <=> Glycine betaine [periplasm] | several | - | - | -
Glycerol transport via diffusion (extracellular to periplasm) | Glycerol [extracellular space] <=> Glycerol [periplasm] | several | - | WP_007017202.1 or WP_007017663.1 | -
H2O transport via diffusion (extracellular to periplasm) | H2O [extracellular space] <=> H2O [periplasm] | several | - | WP_007016353.1 or WP_007017202.1 or WP_007017663.1 (can also be spontaneous) | -
Hydrogen transport via diffusion (extracellular to periplasm) | H2 [extracellular space] <=> H2 [periplasm] | several | - | WP_007017202.1 or WP_007017663.1 | -
Proton transport via diffusion (extracellular to periplasm) | H+ [extracellular space] <=> H+ [periplasm] | several | - | WP_007017202.1 or WP_007017663.1 | -
Hypoxanthine transport via diffusion (extracellular to periplasm) | Hypoxanthine [extracellular space] <=> Hypoxanthine [periplasm] | several | - | WP_007017202.1 or WP_007017663.1 | -
Citrate transport via diffusion extracellular to periplasm | Isocitrate [extracellular space] <=> Isocitrate [periplasm] | several | - | WP_040297438.1 | -
L-isoleucine transport via diffusion (extracellular to periplasm) | L-Isoleucine [extracellular space] <=> L-Isoleucine [periplasm] | several | - | WP_007017202.1 or WP_007017663.1 | -
Inositol transport via diffusion (extracellular to periplasm) | Myo-Inositol [extracellular space] <=> Myo-Inositol [periplasm] | several | - | - | -
Potassium transport via diffusion (extracellular to periplasm) | Potassium [extracellular space] <=> Potassium [periplasm] | several | - | WP_007017202.1 or WP_007017663.1 | -
L-leucine transport via diffusion (extracellular to periplasm) | L-Leucine [extracellular space] <=> L-Leucine [periplasm] | several | - | WP_007017202.1 or WP_007017663.1 | -
L-lysine transport via diffusion (extracellular to periplasm) | L-Lysine [extracellular space] <=> L-Lysine [periplasm] | several | - | WP_007017202.1 or WP_007017663.1 | -
Methanol transport via diffusion (extracellular to periplasm) | Methanol [extracellular space] <=> Methanol [periplasm] | several | - | WP_007017202.1 or WP_007017663.1 | -
Magnesium (Mg+2) transport via diffusion (extracellular to periplasm) | Magnesium [extracellular space] <=> Magnesium [periplasm] | several | - | WP_007017202.1 or WP_007017663.1 | -
Manganese (Mn+2) transport via diffusion (extracellular to periplasm) | Mn2+ [extracellular space] <=> Mn2+ [periplasm] | several | - | WP_007017202.1 or WP_007017663.1 | -
Molybdate transport via diffusion (extracellular to periplasm) | Molybdate [extracellular space] <=> Molybdate [periplasm] | several | - | WP_007017202.1 or WP_007017663.1 | -
Sodium transport via diffusion (extracellular to periplasm) | Sodium [extracellular space] <=> Sodium [periplasm] | several | - | WP_007017202.1 or WP_007017663.1 | -
Ammonia transport via diffusion (extracellular to periplasm) | Ammonium [extracellular space] <=> Ammonium [periplasm] | several | - | WP_007017202.1 or WP_007017663.1 (can also be spontaneous) | -
Nickel transport via diffusion (extracellular to periplasm) | Nickel [extracellular space] <=> Nickel [periplasm] | several | - | WP_007017202.1 or WP_007017663.1 | -
Nitrite transport via diffusion (extracellular to periplasm) | Nitrite [extracellular space] <=> Nitrite [periplasm] | several | - | WP_007017202.1 or WP_007017663.1 | -
Nitrate transport via diffusion (extracellular to periplasm) | Nitrate [extracellular space] <=> Nitrate [periplasm] | several | - | WP_007017202.1 or WP_007017663.1 | -
Octanoate transport via diffusion (extracellular to periplasm) | Octanoate (n-C8:0) [extracellular space] <=> Octanoate (n-C8:0) [periplasm] | several | - | - | -
Phosphate transport via diffusion (extracellular to periplasm) | Phosphate [extracellular space] <=> Phosphate [periplasm] | several | - | WP_007017202.1 or WP_007017663.1 | -
Propionate transport via diffusion | Propionate (n-C3:0) [extracellular space] <=> Propionate (n-C3:0) [periplasm] | several | - | WP_007017202.1 or WP_007017663.1 | -
3-phenylpropionate transport via diffusion (extracellular to periplasm) | Phenylpropanoate [extracellular space] <=> Phenylpropanoate [periplasm] | several | - | - | -
L-Prolinylglycine transport via diffusion (extracellular to periplasm) | L-Prolinylglycine [extracellular space] <=> L-Prolinylglycine [periplasm] | several | - | - | -
Pyruvate transport via diffusion (extracellular to periplasm) | Pyruvate [extracellular space] <=> Pyruvate [periplasm] | several | - | WP_007017202.1 or WP_007017663.1 | -
Sulfate transport via diffusion (extracellular to periplasm) | Sulfate [extracellular space] <=> Sulfate [periplasm] | several | - | WP_007017202.1 or WP_007017663.1 | -
Spermidine transport via diffusion (extracellular to periplasm) | Spermidine [extracellular space] <=> Spermidine [periplasm] | several | - | - | -
Taurine transport via diffusion (extracellular to periplasm) | Taurine [extracellular space] <=> Taurine [periplasm] | several | - | WP_007017202.1 or WP_007017663.1 | -
Tetrathionate transport via diffusion extracellular to periplasm | Tetrathionate [extracellular space] <=> Tetrathionate [periplasm] | several | - | WP_040297438.1 | -
Thiosulfate transport via diffusion (extracellular to periplasm) | Thiosulfate [extracellular space] <=> Thiosulfate [periplasm] | several | - | WP_007017202.1 or WP_007017663.1 | -
Urea transport via diffusion (extracellular to periplasm) | Urea [extracellular space] <=> Urea [periplasm] | several | - | - | -
L-valine transport via diffusion (extracellular to periplasm) | L-Valine [extracellular space] <=> L-Valine [periplasm] | several | - | WP_007017202.1 or WP_007017663.1 | -
Zinc (Zn+2) transport via diffusion (extracellular to periplasm) | Zinc [extracellular space] <=> Zinc [periplasm] | several | - | WP_007017202.1 or WP_007017663.1 | -

Genes: WP_040297438.1, WP_007017202.1, WP_007017663.1, WP_007016353.1